Menaquinone biosynthesis in Microvirga tunisiensis

Class: Quinol/quinone metabolism. Proteins placed by automatic annotation (unreviewed entries).

Sub-pathway: menaquinol from 1,4-dihydroxy-2-naphthoate
Step 2 of 2: demethylmenaquinone methyltransferase (EC 2.1.1.163); 2-methoxy-6-polyprenyl-1,4-benzoquinol methylase (EC 2.1.1.201). Genes: ubiE (FS320_04065, A0A5N7MC42)
  a 2-demethylmenaquinol + S-adenosyl-L-methionine = a menaquinol + S-adenosyl-L-homocysteine + H(+) [RHEA:42640]
  a 2-methoxy-6-(all-trans-polyprenyl)benzene-1,4-diol + S-adenosyl-L-methionine = a 5-methoxy-2-methyl-3-(all-trans-polyprenyl)benzene-1,4-diol + S-adenosyl-L-homocysteine + H(+) [RHEA:28286]
